1D-myo-inositol hexakisphosphate biosynthesis V (from Ins(1,3,4)P3)

Organism: Tarenaya hassleriana
Source: SpiderflowerCyc enzyme list, placed on PMN pathways by enzyme name (computationally predicted pathway/genome database)

Reactions in order:
1. D-myo-inositol (1,3,4)-trisphosphate + ATP => H+ + D-myo-inositol (1,3,4,6)-tetrakisphosphate + ADP (EC 2.7.1.159; 2.7.1.133-RXN)
   enzyme: inositol 1,3,4-triphosphate 6 kinase, encoded by LOC104820897, LOC104799839, LOC104825803, LOC104802347, LOC104804398, LOC104827199, LOC104807207
2. D-myo-inositol (1,3,4,6)-tetrakisphosphate + ATP => H+ + D-myo-inositol 1,3,4,5,6-pentakisphosphate + ADP (EC 2.7.1.140; 2.7.1.140-RXN)
   enzyme: inositol 1,3,4,6-tetrakisphosphate 5-kinase, encoded by LOC104818295
3. D-myo-inositol (1,3,4)-trisphosphate + ATP => H+ + D-myo-inositol (1,3,4,5)-tetrakisphosphate + ADP (EC 2.7.1.159; 2.7.1.139-RXN)
   enzyme: myo-inositol polyphosphate kinase, encoded by LOC104820897, LOC104799839, LOC104825803, LOC104802347, LOC104804398, LOC104827199, LOC104807207
4. D-myo-inositol (1,3,4,5)-tetrakisphosphate + ATP => H+ + D-myo-inositol 1,3,4,5,6-pentakisphosphate + ADP (EC 2.7.1.151; RXN-7184)
   no enzyme is linked to this step in the database
5. ATP + D-myo-inositol 1,3,4,5,6-pentakisphosphate => ADP + phytate + H+ (EC 2.7.1.158; RXN-7163)
   enzyme: inositol-1,3,4,5,6-pentakisphosphate 2-kinase, encoded by LOC104813817, LOC104814145
   follows step 2

Genes (10): LOC104820897, LOC104799839, LOC104825803, LOC104802347, LOC104804398, LOC104827199, LOC104807207, LOC104818295, LOC104813817, LOC104814145

Identifier: PWY-6554
Synonyms: phytate biosynthesis
Pathway class: Phytate Biosynthesis
Linked pathways: phytate -> inositol diphosphates biosynthesis
Evidence in the reference record: computational

Summary (from the reference record of this pathway):
Summary from MetaCyc: General Background 1D-myo-inositol 1,2,3,4,5,6-hexakisphosphate (phytate, phytic acid) is one of the most prevalent forms of phosphorylated inositols in the eukaryotic cell, with a total concentration of 15-100 μM [PMID 3426614, 1684044, 8435066]. It's cellular distribution is not completely known - some of it is soluble, some is "wall-papered" around membranes, while some is bound to proteins [PMID 9838040]. In plant seeds, large amount of phytate are complexed with cations and deposited as globular inclusions in membrane-bound storage bodies [PMID 15700415]. The compound has been proposed to have a number of signaling roles, including regulation of insulin exocytosis [PMID 9114007], regulation of nuclear mRNA export [PMID 10390371, 10683435], binding of the clathrin assembly proteins AP2 and AP3 [PMID 1849645, 1371119], inhibition of clathrin cage assembly [PMID 7814377, 7829485], and inhibition of serine and threonine protein phosphatases that are thought to regulate L-type Ca2+ channels [PMID 9334307]. About This Pathway In plant cells phytate serves as a storage form of myo-inositol, phosphate and mineral nutrients for utilization during seed germination and seedling growth. It is deposited within single-membrane storage organelles referred to as protein bodies and is usually present as mixed complexes with different cations, including K+, Mg2+, Ca2+, Fe2+, and Zn2+, known as phytin [PMID 11590064, 8744268]. Although phytin only makes up about 1% of the seed weight, it may contain up to 80% of the total seed phosphorus [PMID 15700415]. Phytate is also present in other plant tissues and organs such as pollen, roots, tuber and turions in smaller quantities [PMID 14568069]. One phytate biosynthetic pathway found in plants proceeds from D-myo-inositol (1,4,5)-trisphosphate (produced by phospholipase C) as described in 1D-myo-inositol hexakisphosphate biosynthesis I (from Ins(1,4,5)P3) by a series of successive phosphorylations carried out by only two enzymes. A second, indirect pathway, has been suggested to occur via D-myo-inositol (1,3,4)-trisphosphate. The pathway is indirect because D-myo-inositol (1,3,4)-trisphosphate itself is produced from D-myo-inositol (1,4,5)-trisphosphate (see D-myo-inositol (1,3,4)-trisphosphate biosynthesis). However, once formed, D-myo-inositol (1,3,4)-trisphosphate can be phosphorylated by inositol-tetrakisphosphate 1-kinase [multifunctional] (AT5G16760.1), an enzyme that does not recognize D-myo-inositol (1,4,5)-trisphosphate as substrate [PMID 14568069]. The products of AT5G16760.1 are then phosphorylated further by the same enzymes used in 1D-myo-inositol hexakisphosphate biosynthesis I (from Ins(1,4,5)P3).
